Organism: Cucumis sativus L.
Source: MapMan bin assignment (PLAZA 5.0)

Genes assigned to this bin (2):
- CsaV3_4G025100
- CsaV3_6G016700

MapMan bin: Protein homeostasis > proteolysis > metallopeptidase activities > FtsH endopeptidase activities > FtsH mitochondrial protease complexes > FtsH3/10 matrix-AAA protease heterodimers > component Fts3/10
Identifier: 19.4.5.8.1.2.1
Parent bin: Protein homeostasis > proteolysis > metallopeptidase activities > FtsH endopeptidase activities > FtsH mitochondrial protease complexes > FtsH3/10 matrix-AAA protease heterodimers
